A KEGG organism pathway
Organism: Orcinus orca (killer whale) (Eukaryotes > Animals > Mammals > Artiodactyla)
Genes are placed on KEGG's reference pathway by orthology. The organism may not use every step.

[Interactions and regulation (reference wiring, genes placed by orthology)]
PTPRC activates HCK/LYN by dephosphorylation.
HCK/LYN activates 101270000 [FCGR3]/125964005 [FCGR3] and GAB2 by phosphorylation.
GAB2 binds PIK3CA group (PIK3CA, PIK3CD, PIK3CB, PIK3R3, PIK3R2, PIK3R1).
PIK3CA group activates PLCG1/PLCG2 by binding.
PIK3CA group indirectly activates the complex of DNM2 + BIN1/AMPH.
PIK3CA group activates Phosphatidylinositol-3,4,5-trisphosphate.
Phosphatidylinositol-3,4,5-trisphosphate binds PLCG1/PLCG2.
Phosphatidylinositol-3,4,5-trisphosphate activates PLD2/PLD1 and AKT2/AKT1/AKT3.
Phosphatidylinositol-3,4,5-trisphosphate indirectly activates MYO10.
AKT2/AKT1/AKT3 activates RPS6KB1/RPS6KB2.
PLCG1/PLCG2 activates D-myo-Inositol 1,4,5-trisphosphate and Diacylglycerol.
Diacylglycerol activates PRKCD/PRKCE.
PRKCD/PRKCE inhibits MARCKS/MARCKSL1 by phosphorylation.
PRKCD/PRKCE activates RAF1 and PLA2G6.
RAF1 activates MAP2K1 by phosphorylation.
MAP2K1 activates MAPK1/MAPK3 by phosphorylation.
MAPK1/MAPK3 activates PLA2G4F group (PLA2G4F, PLA2G4E, PLA2G4A, PLA2G4D, PLA2G4B).
PLA2G4F group activates Arachidonate.
PLA2G6 activates Arachidonate.
PLD2/PLD1 activates SPHK1/SPHK2.
PLD2/PLD1 activates Phosphatidate.
Phosphatidate activates PIP5K1C/PIP5K1A/PIP5K1B and PLPP3/PLPP2/PLPP1.
PLPP3/PLPP2/PLPP1 activates Diacylglycerol.
PIP5K1C/PIP5K1A/PIP5K1B activates 1-Phosphatidyl-D-myo-inositol 4,5-bisphosphate.
1-Phosphatidyl-D-myo-inositol 4,5-bisphosphate binds GSN/SCIN (indirect effect).
1-Phosphatidyl-D-myo-inositol 4,5-bisphosphate activates WAS.
WAS activates ACTR2 group (ACTR2, ACTR3, ARPC5L, ARPC5, ARPC4, ARPC3, ARPC1B, ARPC1A, ARPC2, 101289752 [ACTR3], 101280917 [ARPC5], 101282098 [ARPC3], 117197330 [ARPC1A_B], 117201235 [ARPC1A_B]).
SPHK1/SPHK2 activates Sphingosine 1-phosphate.
101270000 [FCGR3]/125964005 [FCGR3] binds SYK.
101270000 [FCGR3]/125964005 [FCGR3] binds CRKL/CRK (indirect effect).
SYK activates PIK3CA group and PLCG1/PLCG2 by phosphorylation.
SYK indirectly activates PLD2/PLD1, ARF6 and VAV2/VAV1/VAV3.
ARF6 activates PLD2/PLD1 and PIP5K1C/PIP5K1A/PIP5K1B.
VAV2/VAV1/VAV3 activates RAC1/RAC2.
VAV2/VAV1/VAV3 indirectly activates CDC42.
CDC42 activates the complex of WAS + VASP.
RAC1/RAC2 activates PIP5K1C/PIP5K1A/PIP5K1B and PAK1.
RAC1/RAC2 indirectly activates WASF1/WASF2/WASF3 and ARF6.
WASF1/WASF2/WASF3 activates ACTR2 group.
PAK1 activates LIMK1/101273335 [LIMK2] by phosphorylation.
LIMK1/101273335 [LIMK2] inhibits CFL1 group (CFL1, CFL2, 101275319 [CFL], 101281772 [CFL]) by phosphorylation.
CRKL/CRK activates DOCK1 by binding.
DOCK1 activates RAC1/RAC2.
101283030 [FCGR2B] binds INPP5D/INPPL1.
LAT binds PIK3CA group.
Calcium cation activates PRKCA/PRKCB/PRKCG and GSN/SCIN.
PRKCA/PRKCB/PRKCG activates PLA2G6 and NCF1.
ASAP2/ASAP1/ASAP3 activates ARF6.

[Genes]
PIP5K1C (101275063): phosphatidylinositol 4-phosphate 5-kinase type-1 gamma isoform X3 [K00889; EC 2.7.1.68]
PIP5K1A (101276737): phosphatidylinositol 4-phosphate 5-kinase type-1 alpha isoform X1 [K00889; EC 2.7.1.68]
PIP5K1B (101279069): phosphatidylinositol 4-phosphate 5-kinase type-1 beta isoform X2 [K00889; EC 2.7.1.68]
PIK3CA (101278075): phosphatidylinositol 4,5-bisphosphate 3-kinase catalytic subunit alpha isoform [K00922; EC 2.7.1.153]
PIK3CD (101278974): phosphatidylinositol 4,5-bisphosphate 3-kinase catalytic subunit delta isoform isoform X2 [K00922; EC 2.7.1.153]
PIK3CB (101283011): phosphatidylinositol 4,5-bisphosphate 3-kinase catalytic subunit beta isoform isoform X1 [K00922; EC 2.7.1.153]
PLPP3 (101269638): phospholipid phosphatase 3 isoform X2 [K01080; EC 3.1.3.4, 3.1.3.113, 3.1.3.114, 3.1.3.115]
PLPP2 (101281392): LOW QUALITY PROTEIN: phospholipid phosphatase 2 [K01080; EC 3.1.3.4, 3.1.3.113, 3.1.3.114, 3.1.3.115]
PLPP1 (101285196): phospholipid phosphatase 1 isoform X1 [K01080; EC 3.1.3.4, 3.1.3.113, 3.1.3.114, 3.1.3.115]
PLD2 (101278706): phospholipase D2 [K01115; EC 3.1.4.4]
PLD1 (101284082): phospholipase D1 isoform X6 [K01115; EC 3.1.4.4]
PLCG1 (101281412): 1-phosphatidylinositol 4,5-bisphosphate phosphodiesterase gamma-1 isoform X1 [K01116; EC 3.1.4.11]
PIK3R3 (101277568): phosphatidylinositol 3-kinase regulatory subunit gamma isoform X1 [K02649]
PIK3R2 (101281352): phosphatidylinositol 3-kinase regulatory subunit beta isoform X2 [K02649]
PIK3R1 (101285437): phosphatidylinositol 3-kinase regulatory subunit alpha isoform X1 [K02649]
PRKCA (101276350): protein kinase C alpha type [K02677; EC 2.7.11.13]
INPP5D (101279600): phosphatidylinositol 3,4,5-trisphosphate 5-phosphatase 1 [K03084; EC 3.1.3.86]
RAF1 (101272984): RAF proto-oncogene serine/threonine-protein kinase isoform X1 [K04366; EC 2.7.11.1]
MAP2K1 (101286388): dual specificity mitogen-activated protein kinase kinase 1 [K04368; EC 2.7.12.2]
MAPK1 (101273287): mitogen-activated protein kinase 1 isoform X1 [K04371; EC 2.7.11.24]
MAPK3 (101289394): mitogen-activated protein kinase 3 [K04371; EC 2.7.11.24]
RAC1 (101274018): ras-related C3 botulinum toxin substrate 1 isoform X3 [K04392]
CDC42 (101270289): cell division control protein 42 homolog isoform X1 [K04393]
PAK1 (101288086): serine/threonine-protein kinase PAK 1 isoform X2 [K04409; EC 2.7.11.1]
CRKL (101270546): crk-like protein [K04438]
CRK (101284062): adapter molecule crk isoform X1 [K04438]
AKT2 (101272095): RAC-beta serine/threonine-protein kinase isoform X1 [K04456; EC 2.7.11.1]
AKT1 (101273316): RAC-alpha serine/threonine-protein kinase isoform X2 [K04456; EC 2.7.11.1]
AKT3 (101288103): RAC-gamma serine/threonine-protein kinase isoform X2 [K04456; EC 2.7.11.1]
RPS6KB1 (101283084): ribosomal protein S6 kinase beta-1 isoform X1 [K04688; EC 2.7.11.1]
RPS6KB2 (101286642): ribosomal protein S6 kinase beta-2 isoform X2 [K04688; EC 2.7.11.1]
SPHK1 (101286291): sphingosine kinase 1 isoform X2 [K04718; EC 2.7.1.91]
SPHK2 (101289072): sphingosine kinase 2 isoform X1 [K04718; EC 2.7.1.91]
VAV2 (101269690): guanine nucleotide exchange factor VAV2 isoform X11 [K05730]
VAV1 (101282339): LOW QUALITY PROTEIN: proto-oncogene vav [K05730]
VAV3 (101290166): guanine nucleotide exchange factor VAV3 isoform X1 [K05730]
LIMK1 (101279549): LIM domain kinase 1 isoform X1 [K05743; EC 2.7.11.1]
101273335: LIM domain kinase 2 isoform X4 [K05744; EC 2.7.11.1]
WAS (101289436): actin nucleation-promoting factor WAS [K05747]
WASF2 (101270117): WAS protein family, member 2 [K05748]
WASF1 (101283798): WAS protein family, member 1 [K05753]
ARPC5L (101269298): actin-related protein 2/3 complex subunit 5-like protein [K05754]
101280917: LOW QUALITY PROTEIN: actin-related protein 2\/3 complex subunit 5-like protein [K05754]
ARPC5 (101285012): actin-related protein 2/3 complex subunit 5 [K05754]
ARPC4 (105747697): actin-related protein 2/3 complex subunit 4 [K05755]
101282098: actin-related protein 2\/3 complex subunit 3-like [K05756]
ARPC3 (101284341): actin-related protein 2/3 complex subunit 3 [K05756]
ARPC1B (101288724): actin-related protein 2/3 complex subunit 1B [K05757]
ARPC1A (101288977): actin-related protein 2/3 complex subunit 1A [K05757]
117197330: LOW QUALITY PROTEIN: actin-related protein 2\/3 complex subunit 1A-like [K05757]
117201235: LOW QUALITY PROTEIN: actin-related protein 2\/3 complex subunit 1A-like [K05757]
ARPC2 (101271802): actin-related protein 2/3 complex subunit 2 isoform X2 [K05758]
CFL1 (101272563): cofilin-1 [K05765]
101275319: cofilin-2 [K05765]
101281772: cofilin-1-like [K05765]
CFL2 (101286878): cofilin-2 [K05765]
GSN (101278318): gelsolin [K05768]
SCIN (101278620): gelsolin [K05768]
LYN (101280666): tyrosine-protein kinase Lyn isoform X2 [K05854; EC 2.7.10.2]
SYK (101281971): tyrosine-protein kinase SYK isoform X1 [K05855; EC 2.7.10.2]
PLCG2 (101285216): 1-phosphatidylinositol 4,5-bisphosphate phosphodiesterase gamma-2 [K05859; EC 3.1.4.11]
PRKCD (101275504): protein kinase C delta type isoform X1 [K06068; EC 2.7.11.13]
WASF3 (101281198): WAS protein family, member 3 [K06083]
VASP (101285857): vasodilator-stimulated phosphoprotein isoform X1 [K06274]
101270000: low affinity immunoglobulin gamma Fc region receptor III-A-like isoform X1 [K06463]
125964005: low affinity immunoglobulin gamma Fc region receptor III-A-like isoform X1 [K06463]
PTPRC (101279121): receptor-type tyrosine-protein phosphatase C isoform X1 [K06478; EC 3.1.3.48]
LAT (101270618): linker for activation of T-cells family member 1 isoform X1 [K07362]
RAC2 (101269741): ras-related C3 botulinum toxin substrate 2 isoform X1 [K07860]
ARF6 (101283907): ADP-ribosylation factor 6 [K07941]
NCF1 (101276678): neutrophil cytosol factor 1 isoform X2 [K08011]
GAB2 (101269992): GRB2-associated-binding protein 2 isoform X1 [K08091]
HCK (101288667): tyrosine-protein kinase HCK isoform X1 [K08893; EC 2.7.10.2]
ASAP2 (101273464): arf-GAP with SH3 domain, ANK repeat and PH domain-containing protein 2 isoform X7 [K12488]
ASAP1 (101273686): arf-GAP with SH3 domain, ANK repeat and PH domain-containing protein 1 isoform X1 [K12488]
ASAP3 (101286595): arf-GAP with SH3 domain, ANK repeat and PH domain-containing protein 3 isoform X2 [K12488]
MYO10 (101272768): myosin X [K12559]
101283030: low affinity immunoglobulin gamma Fc region receptor II isoform X3 [K12560]
MARCKS (101277884): myristoylated alanine-rich C-kinase substrate [K12561]
BIN1 (101269400): myc box-dependent-interacting protein 1 isoform X15 [K12562]
AMPH (101275803): amphiphysin isoform X1 [K12562]
MARCKSL1 (101270765): MARCKS-related protein [K13536]
DOCK1 (101282288): dedicator of cytokinesis protein 1 isoform X1 [K13708]
INPPL1 (101269414): phosphatidylinositol 3,4,5-trisphosphate 5-phosphatase 2 isoform X1 [K15909; EC 3.1.3.86]
PLA2G4F (101269805): cytosolic phospholipase A2 zeta [K16342; EC 3.1.1.4]
PLA2G4E (101270052): cytosolic phospholipase A2 epsilon isoform X1 [K16342; EC 3.1.1.4]
PLA2G4A (101270543): cytosolic phospholipase A2 isoform X1 [K16342; EC 3.1.1.4]
PLA2G4D (101286206): cytosolic phospholipase A2 delta isoform X1 [K16342; EC 3.1.1.4]
PLA2G4B (117195357): cytosolic phospholipase A2 beta isoform X1 [K16342; EC 3.1.1.4]
PLA2G6 (101277123): 85/88 kDa calcium-independent phospholipase A2 isoform X3 [K16343; EC 3.1.1.4]
ACTR2 (101284194): actin-related protein 2 isoform X1 [K17260]
PRKCE (101276402): protein kinase C epsilon type isoform X1 [K18050; EC 2.7.11.13]
ACTR3 (101284011): actin-related protein 3 [K18584]
101289752: actin-related protein 3B isoform X7 [K18584]
PRKCB (101277002): protein kinase C beta type isoform X1 [K19662; EC 2.7.11.13]
PRKCG (101276418): protein kinase C gamma type isoform X1 [K19663; EC 2.7.11.13]
DNM2 (101281266): dynamin-2 isoform X6 [K23484; EC 3.6.5.5]

This pathway is Fc gamma R-mediated phagocytosis - Orcinus orca (killer whale).
KEGG pathway oor04666
Class: Organismal Systems > Immune system

Phagocytosis plays an essential role in host-defense mechanisms through the uptake and destruction of infectious pathogens. Specialized cell types including macrophages, neutrophils, and monocytes take part in this process in higher organisms. After opsonization with antibodies (IgG), foreign extracellular materials are recognized by Fc gamma receptors. Cross-linking of Fc gamma receptors initiates a variety of signals mediated by tyrosine phosphorylation of multiple proteins, which lead through the actin cytoskeleton rearrangements and membrane remodeling to the formation of phagosomes. Nascent phagosomes undergo a process of maturation that involves fusion with lysosomes. The acquisition of lysosomal proteases and release of reactive oxygen species are crucial for digestion of engulfed materials in phagosomes.
